A KEGG organism pathway
Organism: Paenibacillus vortex (Prokaryotes > Bacteria > Bacilli > Paenibacillus)
Genes are placed on KEGG's reference pathway by orthology. The organism may not use every step.

[Reactions]
- 3-Hydroxyanthranilate => Cinnavalininate. 2 3-Hydroxyanthranilate + 4 Oxygen <=> Cinnavalininate + 2 Superoxide + 2 Hydrogen peroxide + 2 H+ (R02670, EC 1.11.1.6). Catalysed by catalase: PVOR_00120, PVOR_00240, PVOR_01230, PVOR_19789.
- Indole-3-acetaldehyde => Indole-3-acetate. Indole-3-acetaldehyde + NAD+ + H2O <=> Indole-3-acetate + NADH + H+ (R02678, EC 1.2.1.3). Catalysed by aldehyde dehydrogenase (NAD+): PVOR_29349.
- (Indol-3-yl)acetamide => Indole-3-acetate. (Indol-3-yl)acetamide + H2O <=> Indole-3-acetate + Ammonia (R03096, EC 3.5.1.4). Catalysed by amidase: PVOR_00280, PVOR_00440, PVOR_21044.
- 3-Hydroxykynurenamine => 4,8-Dihydroxyquinoline. 3-Hydroxykynurenamine + Oxygen <=> 4,8-Dihydroxyquinoline + Ammonia + Hydrogen peroxide (R04907, EC 1.4.3.4). Catalysed by monoamine oxidase: PVOR_05790.
- 2-Oxoadipate => Glutaryl-CoA. 2-Oxoadipate + CoA + NAD+ <=> Glutaryl-CoA + CO2 + NADH + H+ (R01933, EC 1.2.1.-). Catalysed by dihydrolipoyl dehydrogenase: PVOR_13139, PVOR_14609; 2-oxoglutarate dehydrogenase E2 component (dihydrolipoamide succinyltransferase): PVOR_21869.
- Acetoacetyl-CoA => Acetyl-CoA. 2 Acetyl-CoA <=> CoA + Acetoacetyl-CoA (R00238, EC 2.3.1.9). Catalysed by acetyl-CoA C-acetyltransferase: PVOR_17794.
- 5-Hydroxykynurenamine => 4,6-Dihydroxyquinoline. 5-Hydroxykynurenamine + H2O + Oxygen <=> 4,6-Dihydroxyquinoline + Ammonia + Hydrogen peroxide + H2O (R04908, EC 1.4.3.4). Catalysed by monoamine oxidase: PVOR_05790.
- Serotonin => 5-Hydroxyindoleacetaldehyde. Serotonin + H2O + Oxygen <=> 5-Hydroxyindoleacetaldehyde + Ammonia + Hydrogen peroxide (R02908, EC 1.4.3.4). Catalysed by monoamine oxidase: PVOR_05790.
- 5-Hydroxyindoleacetaldehyde => 5-Hydroxyindoleacetate. 5-Hydroxyindoleacetaldehyde + NAD+ + H2O <=> 5-Hydroxyindoleacetate + H+ + NADH (R04903, EC 1.2.1.3). Catalysed by aldehyde dehydrogenase (NAD+): PVOR_29349.
- Tryptamine => Indole-3-acetaldehyde. Tryptamine + H2O + Oxygen <=> Indole-3-acetaldehyde + Ammonia + Hydrogen peroxide (R02173, EC 1.4.3.4). Catalysed by monoamine oxidase: PVOR_05790.

The pathway described above: Tryptophan metabolism - Paenibacillus vortex
KEGG pathway pvo00380
Class: Metabolism > Amino acid metabolism
